Galactose metabolism - Miniphocaeibacter halophilus
KEGG pathway mhap00052
Organism: Miniphocaeibacter halophilus (Prokaryotes > Bacteria > other Bacillota > Miniphocaeibacter)
Derived from the reference map by orthology, which does not show that the pathway is active here.
Class: Metabolism > Carbohydrate metabolism

## Galactose degradation, Leloir pathway, galactose => alpha-D-glucose-1P (module M00632, complete in this genome)
(1) D-Galactose <=> alpha-D-Galactose (R10619, EC 5.1.3.3). Catalysed by aldose 1-epimerase: JFY71_04010.
(2) alpha-D-Galactose => alpha-D-Galactose 1-phosphate. ATP + alpha-D-Galactose <=> ADP + alpha-D-Galactose 1-phosphate (R01092, EC 2.7.1.6). Catalysed by galactokinase: JFY71_00420.
(3) alpha-D-Galactose 1-phosphate + UDP-glucose <=> UDP-alpha-D-galactose + D-Glucose 1-phosphate. UDP-glucose + alpha-D-Galactose 1-phosphate <=> D-Glucose 1-phosphate + UDP-alpha-D-galactose (R00955, EC 2.7.7.12). Catalysed by UDPglucose--hexose-1-phosphate uridylyltransferase: JFY71_00425.
(4) UDP-alpha-D-galactose <=> UDP-glucose. UDP-glucose <=> UDP-alpha-D-galactose (R00291, EC 5.1.3.2). Catalysed by UDP-glucose 4-epimerase: galE (JFY71_00430).

## Further reactions
  2-Dehydro-3-deoxy-D-galactonate => 2-Dehydro-3-deoxy-6-phospho-D-galactonate. ATP + 2-Dehydro-3-deoxy-D-galactonate <=> ADP + 2-Dehydro-3-deoxy-6-phospho-D-galactonate (R03387, EC 2.7.1.58). Catalysed by 2-dehydro-3-deoxygalactonokinase: JFY71_01965.
  D-Tagatose 6-phosphate <=> D-Tagatose 1,6-bisphosphate. D-Tagatose 6-phosphate + ATP <=> D-Tagatose 1,6-bisphosphate + ADP (R03236, EC 2.7.1.11, 2.7.1.144). Catalysed by 6-phosphofructokinase 1: pfkA (JFY71_11890); tagatose 6-phosphate kinase: pfkB (JFY71_06585).
  D-Tagatose 1,6-bisphosphate <=> Glycerone phosphate + D-Glyceraldehyde 3-phosphate (R01069, EC 4.1.2.40). Catalysed by tagatose 1,6-diphosphate aldolase: lacD (JFY71_06590).
  D-Tagatose 6-phosphate <=> D-Tagatose 1,6-bisphosphate. CTP + D-Tagatose 6-phosphate <=> CDP + D-Tagatose 1,6-bisphosphate (R03237, EC 2.7.1.11). Catalysed by 6-phosphofructokinase 1: pfkA.
  D-Tagatose 6-phosphate <=> D-Tagatose 1,6-bisphosphate. UTP + D-Tagatose 6-phosphate <=> UDP + D-Tagatose 1,6-bisphosphate (R03238, EC 2.7.1.11). Catalysed by 6-phosphofructokinase 1: pfkA.
  D-Tagatose 6-phosphate <=> D-Tagatose 1,6-bisphosphate. ITP + D-Tagatose 6-phosphate <=> IDP + D-Tagatose 1,6-bisphosphate (R03239, EC 2.7.1.11). Catalysed by 6-phosphofructokinase 1: pfkA.
  alpha-D-Glucose <=> alpha-D-Glucose 6-phosphate. ATP + alpha-D-Glucose <=> ADP + alpha-D-Glucose 6-phosphate (R01786, EC 2.7.1.2). Catalysed by glucokinase: JFY71_09340.
  Galactan => D-Galactose. Galactan + H2O <=> D-Galactose + Galactan (R01105, EC 3.2.1.23). Catalysed by beta-galactosidase: JFY71_07300.
  N-Acetyl-D-galactosamine => N-Acetyl-D-galactosamine 6-phosphate. N-Acetyl-D-galactosamine + Protein N(pi)-phospho-L-histidine <=> N-Acetyl-D-galactosamine 6-phosphate + Protein histidine (R08366, EC 2.7.1.-). Catalysed by N-acetylgalactosamine PTS system EIIA component: JFY71_06605; N-acetylgalactosamine PTS system EIIB component: agaB (JFY71_06620); N-acetylgalactosamine PTS system EIIC component: JFY71_06615; N-acetylgalactosamine PTS system EIID component: JFY71_06610.
  D-Galactosamine 6-phosphate => D-Tagatose 6-phosphate. D-Galactosamine 6-phosphate + H2O <=> D-Tagatose 6-phosphate + Ammonia (R08365, EC 3.5.99.-). Catalysed by D-galactosamine 6-phosphate deaminase/isomerase: JFY71_06575.
  D-Galactosamine => D-Galactosamine 6-phosphate. D-Galactosamine + Protein N(pi)-phospho-L-histidine <=> D-Galactosamine 6-phosphate + Protein histidine (R08367, EC 2.7.1.-). Catalysed by N-acetylgalactosamine PTS system EIIA component: JFY71_06605.

## Modules complete in this genome
  Galactose degradation, Leloir pathway, galactose => alpha-D-glucose-1P (M00632)
  UDP-Gal biosynthesis, Gal => UDP-Gal (M00554)
